Chlorocyclohexane and chlorobenzene degradation - Cellvibrio sp. PSBB006
KEGG pathway cell00361
Organism: Cellvibrio sp. PSBB006 (Prokaryotes > Bacteria > other Gammaproteobacteria > Cellvibrio)
Genes are placed on KEGG's reference pathway by orthology. The organism may not use every step.
Class: Metabolism > Xenobiotics biodegradation and metabolism

## Reactions
2,5-Dichloro-carboxymethylenebut-2-en-4-olide => 2,5-Dichloro-4-oxohex-2-enedioate. 2,5-Dichloro-carboxymethylenebut-2-en-4-olide + H2O <=> 2,5-Dichloro-4-oxohex-2-enedioate (R06835, EC 3.1.1.45). Catalysed by carboxymethylenebutenolidase: CBR65_03050.
cis-2-Chloro-4-carboxymethylenebut-2-en-1,4-olide => 2-Chloromaleylacetate. cis-2-Chloro-4-carboxymethylenebut-2-en-1,4-olide + H2O <=> 2-Chloromaleylacetate (R05511, EC 3.1.1.45). Catalysed by carboxymethylenebutenolidase: CBR65_03050.
trans-4-Carboxymethylenebut-2-en-4-olide => 2-Maleylacetate. trans-4-Carboxymethylenebut-2-en-4-olide + H2O <=> 2-Maleylacetate (R06838, EC 3.1.1.45). Catalysed by carboxymethylenebutenolidase: CBR65_03050.
cis-4-Carboxymethylenebut-2-en-4-olide => 2-Maleylacetate. cis-4-Carboxymethylenebut-2-en-4-olide + H2O <=> 2-Maleylacetate (R03893, EC 3.1.1.45). Catalysed by carboxymethylenebutenolidase: CBR65_03050.
Protoanemonin => cis-Acetylacrylate. Protoanemonin + H2O <=> cis-Acetylacrylate (R05510, EC 3.1.1.45). Catalysed by carboxymethylenebutenolidase: CBR65_03050.
2,3,5-Trichlorodienelactone => 2,3,5-Trichloromaleylacetate. 2,3,5-Trichlorodienelactone + H2O <=> 2,3,5-Trichloromaleylacetate (R09136, EC 3.1.1.45). Catalysed by carboxymethylenebutenolidase: CBR65_03050.
